# Methane metabolism - Methylobacterium fujisawaense
KEGG pathway mfuj00680
Organism: Methylobacterium fujisawaense (Prokaryotes > Bacteria > Alphaproteobacteria > Methylobacterium)
The steps and any description are KEGG's general ones. This genome's genes are matched to them by orthology.
Only part of this genome's gene assignments is listed here.
Class: Metabolism > Energy metabolism

Methane is metabolized principally by methanotrophs and methanogens in the global carbon cycle. Methanotrophs consume methane as the only source of carbon, while methanogens produce methane as a metabolic byproduct. Methylotrophs, which are microorganisms that can obtain energy for growth by oxidizing one-carbon compounds, such as methanol and methane, are situated between methanotrophs and methanogens. Methanogens can obtain energy for growth by converting a limited number of substrates to methane under anaerobic conditions. Three types of methanogenic pathways are known: CO2 to methane, methanol to methane, and acetate to methane. Methanogens use 2-mercaptoethanesulfonate (CoM; coenzyme M) as the terminal methyl carrier in methanogenesis and have four enzymes for CoM biosynthesis. Coenzyme B-Coenzyme M heterodisulfide reductase (Hdr), requiring for the final reaction steps of methanogenic pathway, is divided into two types: cytoplasmic HdrABC in most methanogens and membrane-bound HdrED in Methanosarcina species. In methanotrophs and methyltrophs methane is oxidized to form formaldehyde, which is at the diverging point for further oxidation to CO2 for energy source and assimilation for biosynthesis. There are three pathways that convert formaldehyde to C2 or C3 compounds: serine pathway, ribulose monophosphate pathway, and xylulose monophosphate pathway. The first two pathways are found in prokaryotes and the third is found in yeast. As a special case of methylotrophs, various amines can be used as carbon sources in trimethylamine metabolism.

## Formaldehyde assimilation, serine pathway (module M00346, complete in this genome)
1. Glycine => L-Serine. 5,10-Methylenetetrahydrofolate + Glycine + H2O <=> Tetrahydrofolate + L-Serine (R00945, EC 2.1.2.1). Catalysed by glycine hydroxymethyltransferase: glyA (ABC766_19585).
2. L-Serine => Hydroxypyruvate. L-Serine + Glyoxylate <=> Hydroxypyruvate + Glycine (R00588, EC 2.6.1.45). Catalysed by alanine-glyoxylate transaminase / serine-glyoxylate transaminase / serine-pyruvate transaminase: ABC766_21010.
3. Hydroxypyruvate => D-Glycerate. Reaction R01388.
4. D-Glycerate => 2-Phospho-D-glycerate. D-Glycerate + ATP <=> 2-Phospho-D-glycerate + ADP (R08572, EC 2.7.1.165). Catalysed by glycerate 2-kinase: ABC766_10060.
5. 2-Phospho-D-glycerate <=> Phosphoenolpyruvate. 2-Phospho-D-glycerate <=> Phosphoenolpyruvate + H2O (R00658, EC 4.2.1.11). Catalysed by enolase 1/2/3: eno (ABC766_04170).
6. Phosphoenolpyruvate => Oxaloacetate. Orthophosphate + Oxaloacetate <=> H2O + Phosphoenolpyruvate + CO2 (R00345, EC 4.1.1.31). Catalysed by phosphoenolpyruvate carboxylase: ABC766_21040.
7. Oxaloacetate => (S)-Malate. (S)-Malate + NAD+ <=> Oxaloacetate + NADH + H+ (R00342, EC 1.1.1.37). Catalysed by malate dehydrogenase: mdh (ABC766_04495).
8. (S)-Malate => L-Malyl-CoA. ATP + (S)-Malate + CoA <=> ADP + Orthophosphate + L-Malyl-CoA (R01256, EC 6.2.1.9). Catalysed by malate-CoA ligase subunit alpha: sucD (ABC766_21035).
9. L-Malyl-CoA => Glyoxylate. L-Malyl-CoA <=> Acetyl-CoA + Glyoxylate (R00473, EC 4.1.3.24). Catalysed by malyl-CoA/(S)-citramalyl-CoA lyase: ABC766_21045.
10. Glyoxylate => Glycine. Reaction R00588 (ABC766_21010), as in step 2 of module M00346.

## Further reactions
  Formylmethanofuran => 5-Formyl-5,6,7,8-tetrahydromethanopterin. Formylmethanofuran + 5,6,7,8-Tetrahydromethanopterin <=> Methanofuran + 5-Formyl-5,6,7,8-tetrahydromethanopterin (R03390, EC 2.3.1.101). Catalysed by formylmethanofuran--tetrahydromethanopterin N-formyltransferase: fhcD (ABC766_06655).
  5-Formyl-5,6,7,8-tetrahydromethanopterin <=> 5,10-Methenyltetrahydromethanopterin. 5,10-Methenyltetrahydromethanopterin + H2O <=> 5-Formyl-5,6,7,8-tetrahydromethanopterin + H+ (R03464, EC 3.5.4.27). Catalysed by methenyltetrahydromethanopterin cyclohydrolase: mch (ABC766_06625).
  Acetyl phosphate <=> Acetyl-CoA. Acetyl-CoA + Orthophosphate <=> CoA + Acetyl phosphate (R00230, EC 2.3.1.8). Catalysed by phosphate acetyltransferase: ABC766_19005.
  (2R)-3-Sulfolactate => 3-Sulfopyruvate. (2R)-3-Sulfolactate + NAD+ <=> 3-Sulfopyruvate + NADH + H+ (R07136, EC 1.1.1.37). Catalysed by malate dehydrogenase: mdh.
  Glycerone phosphate <=> D-Fructose 1,6-bisphosphate. D-Fructose 1,6-bisphosphate <=> Glycerone phosphate + D-Glyceraldehyde 3-phosphate (R01068, EC 4.1.2.13). Catalysed by fructose-bisphosphate aldolase, class II: fba (ABC766_09910).
  D-Fructose 1,6-bisphosphate => D-Fructose 6-phosphate. D-Fructose 1,6-bisphosphate + H2O <=> D-Fructose 6-phosphate + Orthophosphate (R00762, EC 3.1.3.11). Catalysed by fructose-1,6-bisphosphatase II / sedoheptulose-1,7-bisphosphatase: glpX (ABC766_25720).
  O-Phospho-L-serine => L-Serine. O-Phospho-L-serine + H2O <=> L-Serine + Orthophosphate (R00582, EC 3.1.3.3). Catalysed by phosphoserine phosphatase: serB (ABC766_15890).
  L-Serine => 5,10-Methylenetetrahydromethanopterin. L-Serine + 5,6,7,8-Tetrahydromethanopterin <=> 5,10-Methylenetetrahydromethanopterin + Glycine + H2O (R09099, EC 2.1.2.1). Catalysed by glycine hydroxymethyltransferase: glyA.
  2-Phospho-D-glycerate <=> 3-Phospho-D-glycerate (R01518, EC 5.4.2.12). Catalysed by 2,3-bisphosphoglycerate-independent phosphoglycerate mutase: gpmI (ABC766_15615), gpmI (ABC766_33020).
  Formate => CO2. Formate + NAD+ <=> H+ + CO2 + NADH (R00519, EC 1.17.1.9). Catalysed by formate dehydrogenase major subunit: fdnG (ABC766_03645), fdhF (ABC766_13865); formate dehydrogenase subunit gamma: ABC766_13875.
  S-Formylglutathione => Formate. S-Formylglutathione + H2O <=> Formate + Glutathione (R00527, EC 3.1.2.12). Catalysed by S-formylglutathione hydrolase: fghA (ABC766_09325).
  5,6,7,8-Tetrahydromethanopterin + Formaldehyde => 5,10-Methylenetetrahydromethanopterin. 5,6,7,8-Tetrahydromethanopterin + Formaldehyde <=> 5,10-Methylenetetrahydromethanopterin + H2O (R08058, EC 4.2.1.147). Catalysed by 5,6,7,8-tetrahydromethanopterin hydro-lyase: fae (ABC766_30405).

## Modules complete in this genome
  Formaldehyde assimilation, serine pathway (M00346)
